Pathway: Bacterial secretion system - Streptomyces tsukubensis
KEGG pathway stsu03070
Organism: Streptomyces tsukubensis (Prokaryotes > Bacteria > Actinomycetota > Streptomyces)
Genes are placed on KEGG's reference pathway by orthology. The organism may not use every step.
Only part of this genome's gene assignments is listed here.
Class: Environmental Information Processing > Membrane transport

Genes:
B7R87_20145: preprotein translocase subunit SecE [K03073]
